Protein ubiquitination in Lasius niger

Class: Protein modification. Proteins placed by automatic annotation (unreviewed entries).

Other members. Genes: RF55_14294 (A0A0J7K8Y6), RF55_13631 (A0A0J7KAA7), RF55_11841 (A0A0J7KDW2), RF55_11687 (A0A0J7KE56), RF55_11833 (A0A0J7KEP0), RF55_11281 (A0A0J7KFC6), RF55_11107 (A0A0J7KFR9), RF55_10512 (A0A0J7KHV5), RF55_9117 (A0A0J7KLC7), RF55_7289 (A0A0J7KQN6), RF55_7238 (A0A0J7KR70), RF55_7176 (A0A0J7KR71), RF55_5984 (A0A0J7KUF2), RF55_5598 (A0A0J7KVG8), RF55_5085 (A0A0J7KWS6), RF55_4950 (A0A0J7KX70), RF55_4087 (A0A0J7KZ94), RF55_1995 (A0A0J7L456), RF55_2161 (A0A0J7L4E5), RF55_2062 (A0A0J7L4R0), RF55_1992 (A0A0J7L5A6), RF55_1833 (A0A0J7L5C5), RF55_1775 (A0A0J7L5I3), RF55_1141 (A0A0J7L6B9), RF55_1134 (A0A0J7L6D7), RF55_1101 (A0A0J7L7V8), RF55_952 (A0A0J7L8D3), RF55_498 (A0A0J7L9L3), RF55_15874 (A0A0J7MYK6), RF55_9852 (A0A0J7NCV2), RF55_8461 (A0A0J7NGH6), RF55_7716 (A0A0J7NII4), RF55_3861 (A0A0J7NU04), RF55_1000 (A0A0J7P293), RF55_761 (A0A0J7P381)
